# Lipid metabolism > lipid degradation > fatty acid degradation > alternative beta-oxidation > monofunctional enoyl-CoA hydratase

Organism: Erigeron canadensis
Source: MapMan bin assignment (PLAZA 5.0)

Genes assigned to this bin (1):
- ECA238G1749

Identifier: 5.7.3.3.1
Parent bin: Lipid metabolism > lipid degradation > fatty acid degradation > alternative beta-oxidation
